IMP biosynthesis via salvage pathway in Pimelobacter simplex

Class: Purine metabolism. Proteins placed by automatic annotation (unreviewed entries).

Sub-pathway: IMP from hypoxanthine
Step 1 of 1: hypoxanthine phosphoribosyltransferase (EC 2.4.2.8). Genes: KR76_03280 (A0A0A1DHP1)
  GMP + diphosphate = guanine + 5-phospho-alpha-D-ribose 1-diphosphate [RHEA:25424]
  IMP + diphosphate = hypoxanthine + 5-phospho-alpha-D-ribose 1-diphosphate [RHEA:17973]
